One subsystem of EMBL GEMs Diplorickettsia massiliensis 20B, a genome-scale metabolic model of Diplorickettsia massiliensis 20B: 3 reactions and 2 genes.
The model file names no subsystems; reactions are grouped by the subsystem or pathway that their identifiers have in BiGG, VMH, KEGG or MetaCyc, so a group may be only a fragment of its pathway.

reaction | equation | compartment | EC | gene rule | PMID
Alanine racemase | L-Alanine ⇌ D-Alanine | cytosol | 5.1.1.1 | WP_010597334.1 | -
Aspartate semialdehyde dehydrogenase  irreversible | 4-Phospho-L-aspartate + H+ + NADPH → L-Aspartate 4-semialdehyde + NADP+ + Phosphate | cytosol | 1.2.1.11 | WP_010597138.1 | -
Asparagine synthase (glutamine-hydrolysing) | L-Aspartate + ATP + L-Glutamine + H2O → AMP + L-Asparagine + L-Glutamate + H+ + Diphosphate | cytosol | 6.3.5.4 | - | -

Subsystem: Alanine and Aspartate Metabolism